L-threonine degradation via oxydo-reductase pathway in Sphingobacterium paucimobilis HER1398

Class: Amino-acid degradation. Proteins placed by automatic annotation (unreviewed entries).

Sub-pathway: glycine from L-threonine
Step 2 of 2: glycine C-acetyltransferase (EC 2.3.1.29). Genes: kbl (M472_06290, U2J6U0)
  glycine + acetyl-CoA = (2S)-2-amino-3-oxobutanoate + CoA [RHEA:20736]
